AMP biosynthesis via salvage pathway in Jannaschia pohangensis

Class: Purine metabolism. Proteins placed by automatic annotation (unreviewed entries).

Sub-pathway: AMP from ADP
Step 1 of 1: adenylate kinase (EC 2.7.4.3). Genes: adk (SAMN04488095_2911, A0A1I3RUL4)
  AMP + ATP = 2 ADP [RHEA:12973]

Sub-pathway: AMP from adenine
Step 1 of 1: adenine phosphoribosyltransferase (EC 2.4.2.7). Genes: apt (SAMN04488095_2510, A0A1I3QG71)
  AMP + diphosphate = 5-phospho-alpha-D-ribose 1-diphosphate + adenine [RHEA:16609]
